One subsystem of EMBL GEMs Pseudonocardia asaccharolytica DSM 44247 NBRC 16224, a genome-scale metabolic model of Pseudonocardia asaccharolytica DSM 44247 NBRC 16224: 9 reactions and 5 genes.
The model file names no subsystems; reactions are grouped by the subsystem or pathway that their identifiers have in BiGG, VMH, KEGG or MetaCyc, so a group may be only a fragment of its pathway.

- ATP + 9 Coenzyme A + 7 Flavin adenine dinucleotide oxidized + 8 H2O + 8 Nicotinamide adenine dinucleotide + Octadecenoate (n-C18:1) => 9 Acetyl-CoA + AMP + 7 Flavin adenine dinucleotide reduced + 8 H+ + 8 Nicotinamide adenine dinucleotide - reduced + Diphosphate in the cytosol. FAO10, encoded by WP_028930819.1 and WP_028930820.1 and WP_028930926.1 and WP_028931627.1.
- ATP + 8 Coenzyme A + 6 Flavin adenine dinucleotide oxidized + 7 H2O + Hexadecenoate (n-C16:1) + 7 Nicotinamide adenine dinucleotide => 8 Acetyl-CoA + AMP + 6 Flavin adenine dinucleotide reduced + 7 H+ + 7 Nicotinamide adenine dinucleotide - reduced + Diphosphate in the cytosol. FAO11, encoded by WP_028930819.1 and WP_028930820.1 and WP_028930926.1 and WP_028931627.1.
- Dodecanoate (n-C12:0) + 3 H+ + Malonyl-CoA + 2 Nicotinamide adenine dinucleotide phosphate - reduced => CO2 + Coenzyme A + H2O + 2 Nicotinamide adenine dinucleotide phosphate + Tetradecanoate (n-C14:0) in the cytosol. Fatty acid synthase  n C140 (EC 2.3.1.85), encoded by WP_028931124.1.
- ATP + 7 Coenzyme A + 6 Flavin adenine dinucleotide oxidized + 6 H2O + 6 Nicotinamide adenine dinucleotide + Tetradecanoate (n-C14:0) => 7 Acetyl-CoA + AMP + 6 Flavin adenine dinucleotide reduced + 6 H+ + 6 Nicotinamide adenine dinucleotide - reduced + Diphosphate in the cytosol. Fatty acid oxidation (tetradecanoate), encoded by WP_028930819.1 and WP_028930820.1 and WP_028930926.1 and WP_028931627.1.
- H2O + Phosphatidyl 1D myo inositol => 1,2-Diacyl-sn-glycerol (dihexadecanoyl, n-C16:0) + H+ + 1D-myo-Inositol 1-phosphate in the cytosol. PLCD, no gene assigned.
- H2O + Phosphatidylethanolamine (dihexadecanoyl, n-C16:0) => 2-Acyl-sn-glycero-3-phosphoethanolamine (n-C16:0) + H+ + Hexadecanoate (n-C16:0) in the cytosol. PLIPA1E160 (EC 3.1.1.32), no gene assigned.
- ATP + 8 Coenzyme A + 7 Flavin adenine dinucleotide oxidized + 7 H2O + Hexadecanoate (n-C16:0) + 7 Nicotinamide adenine dinucleotide => 8 Acetyl-CoA + AMP + 7 Flavin adenine dinucleotide reduced + 7 H+ + 7 Nicotinamide adenine dinucleotide - reduced + Diphosphate in the cytosol. Fatty acid oxidation (n-C16:0), encoded by WP_028930819.1 and WP_028930820.1 and WP_028930926.1 and WP_028931627.1.
- H2O + Phosphatidylethanolamine (dioctadecanoyl, n-C18:0) => 2-Acyl-sn-glycero-3-phosphoethanolamine (n-C18:0) + H+ + Octadecanoate (n-C18:0) in the cytosol. PLIPA1E180 (EC 3.1.1.32), no gene assigned.
- ATP + 9 Coenzyme A + 8 Flavin adenine dinucleotide oxidized + 8 H2O + 8 Nicotinamide adenine dinucleotide + Octadecanoate (n-C18:0) => 9 Acetyl-CoA + AMP + 8 Flavin adenine dinucleotide reduced + 8 H+ + 8 Nicotinamide adenine dinucleotide - reduced + Diphosphate in the cytosol. Fatty acid oxidation (octadecanoate), encoded by WP_028930819.1 and WP_028930820.1 and WP_028930926.1 and WP_028931627.1.

Genes: WP_028930819.1, WP_028930820.1, WP_028930926.1, WP_028931627.1, WP_028931124.1

Subsystem: Fatty Acid Metabolism